Organism: Longimycelium tulufanense. Proteins placed by automatic annotation (unreviewed entries).

Sub-pathway: dimethylallyl diphosphate from (2E)-4-hydroxy-3-methylbutenyl diphosphate
Step 1 of 1: 4-hydroxy-3-methylbut-2-enyl diphosphate reductase (EC 1.17.7.4). Genes: lytB (GCM10012275_44530, A0A8J3FY62)
  isopentenyl diphosphate + 2 oxidized [2Fe-2S]-[ferredoxin] + H2O = (2E)-4-hydroxy-3-methylbut-2-enyl diphosphate + 2 reduced [2Fe-2S]-[ferredoxin] + 2 H(+) [RHEA:24488]
  dimethylallyl diphosphate + 2 oxidized [2Fe-2S]-[ferredoxin] + H2O = (2E)-4-hydroxy-3-methylbut-2-enyl diphosphate + 2 reduced [2Fe-2S]-[ferredoxin] + 2 H(+) [RHEA:24825]

Sub-pathway: dimethylallyl diphosphate from isopentenyl diphosphate
Step 1 of 1: isopentenyl-diphosphate Delta-isomerase (EC 5.3.3.2). Genes: idi (GCM10012275_21720, A0A8J3FTY1)
  isopentenyl diphosphate = dimethylallyl diphosphate [RHEA:23284]

Pathway: dimethylallyl diphosphate biosynthesis (isoprenoid biosynthesis) in Longimycelium tulufanense.
